GDP-L-fucose biosynthesis via de novo pathway in Amnibacterium flavum

Class: Nucleotide-sugar biosynthesis. Proteins placed by automatic annotation (unreviewed entries).

Sub-pathway: GDP-L-fucose from GDP-alpha-D-mannose
Step 2 of 2: GDP-L-fucose synthase (EC 1.1.1.271). Genes: fcl (DDQ50_05295, A0A2V1HU99)
  GDP-beta-L-fucose + NADP(+) = GDP-4-dehydro-alpha-D-rhamnose + NADPH + H(+) [RHEA:18885]
